MapMan bin: Protein homeostasis > protein repair > protein-L-isoaspartate methyltransferase
Species: Triticum dicoccoides
Database: MapMan bin assignment (PLAZA 5.0)
Identifier: 19.5.1
Parent bin: Protein homeostasis > protein repair

Genes assigned to this bin (4):
LOC119331985 TRIDC2AG049380 TRIDC2BG052110 TRIDC7BG027840
